Cellular respiration > oxidative phosphorylation > ATP synthase complex > assembly > chaperone (ATP11)
Tarenaya hassleriana, MapMan bin assignment (PLAZA 5.0)

Identifier: 2.4.6.3.2
Parent bin: Cellular respiration > oxidative phosphorylation > ATP synthase complex > assembly

Genes assigned to this bin (2):
- THA.LOC104812631
- THA.LOC104814688
